Organism: Mucilaginibacter pedocola. Proteins placed by automatic annotation (unreviewed entries).

Sub-pathway: 2-dehydro-3-deoxy-D-gluconate from pectin
Step 4 of 5: 5-dehydro-4-deoxy-D-glucuronate isomerase (EC 5.3.1.17). Genes: kduI (BC343_22095, A0A1S9PJL9)
  5-dehydro-4-deoxy-D-glucuronate = 3-deoxy-D-glycero-2,5-hexodiulosonate [RHEA:23896]

Pathway: pectin degradation (glycan metabolism) in Mucilaginibacter pedocola.
